Acetyl-CoA biosynthesis in Oceanidesulfovibrio indonesiensis

Class: Metabolic intermediate biosynthesis. Proteins placed by automatic annotation (unreviewed entries).

Sub-pathway: acetyl-CoA from acetate
Step 1 of 2: acetate kinase (EC 2.7.2.1). Genes: ackA (DPQ33_08570, A0A7M3MG01)
  acetate + ATP = acetyl phosphate + ADP [RHEA:11352]
Step 2 of 2: phosphate acetyltransferase (EC 2.3.1.8). Genes: DPQ33_08575 (A0A7M3MGB6)
  acetyl-CoA + phosphate = acetyl phosphate + CoA [RHEA:19521]
